Path2Models BMID000000142014: Arginine and proline metabolism
Organism: Caldicellulosiruptor obsidiansis (strain ATCC BAA-2073 / strain OB47)
34 reactions and 40 genes.
The model assigns no subsystems; reactions are grouped by the KEGG pathway of their KEGG reaction, so a group may be only a fragment of its pathway. Arrows are two-way because the pipeline did not curate directions.

- H(+) + L-glutamine zwitterion + ADP + phosphate ⇌ NH4(+) + ATP + L-glutamate in the intracellular. L-Glutamate:ammonia ligase (ADP-forming) (EC 6.3.1.2), encoded by COB47_0599 or MetaCyc_GH1S_609_MONOMER.
- 2-oxoglutarate + N(2)-acetyl-L-ornithine zwitterion ⇌ 2-acetamido-5-oxopentanoate + L-glutamate in the intracellular. N2-Acetyl-L-ornithine:2-oxoglutarate aminotransferase (EC 2.6.1.11), encoded by COB47_1649 or MetaCyc_GH1S_1688_MONOMER.
- H(+) + N-acetyl-L-gamma-glutamyl phosphate(3-) + NADPH ⇌ 2-acetamido-5-oxopentanoate + NADP(+) + phosphate in the intracellular. N-acetyl-L-glutamate-5-semialdehyde:NADP+ 5-oxidoreductase (phosphrylating) (EC 1.2.1.38), encoded by COB47_1446 or MetaCyc_GH1S_1483_MONOMER.
- 2 H(+) + (S)-1-pyrroline-5-carboxylate + NADPH ⇌ L-proline + NADP(+) in the intracellular. L-Proline:NADP+ 5-oxidoreductase (EC 1.5.1.2), encoded by COB47_1218 or MetaCyc_GH1S_1255_MONOMER.
- H(+) + H(+) + NADPH + 1-pyrroline-3-hydroxy-5-carboxylate ⇌ NADP(+) + trans-4-hydroxy-L-proline zwitterion in the intracellular. trans-4-Hydroxy-L-proline:NADP+ 5-oxidoreductase (EC 1.5.1.12, 1.5.1.2), encoded by COB47_1218.
- H(+) + H(+) + NADH(2-) + 1-pyrroline-3-hydroxy-5-carboxylate ⇌ NAD(+) + trans-4-hydroxy-L-proline zwitterion in the intracellular. trans-4-Hydroxy-L-proline:NAD+ 5-oxidoreductase (EC 1.5.1.12, 1.5.1.2), encoded by COB47_1218.
- H(+) + FADH2 + 1-pyrroline-3-hydroxy-5-carboxylate ⇌ trans-4-hydroxy-L-proline zwitterion + FAD in the intracellular. trans-4-Hydroxy-L-proline:(acceptor) oxidoreductase (EC 1.5.-.-, 1.5.1.12, 1.5.99.8), encoded by COB47_1218.
- H(+) + H(+) + NADH(2-) + (S)-1-pyrroline-5-carboxylate ⇌ L-proline + NAD(+) in the intracellular. L-Proline:NAD+ 5-oxidoreductase (EC 1.5.1.2, 1.5.99.8), encoded by COB47_1218.
- H2O + NAD(+) + L-glutamate ⇌ H(+) + NADH(2-) + NH4(+) + 2-oxoglutarate in the intracellular. L-glutamate:NAD+ oxidoreductase (deaminating) (EC 1.4.1.2, 1.4.1.3, 1.4.1.4), encoded by COB47_0600 or COB47_1405.
- 2-oxoglutarate + 4-hydroxy-L-glutamate(1-) ⇌ L-glutamate + D-4-hydroxy-2-oxoglutarate in the intracellular. L-erythro-4-hydroxyglutamate:2-oxoglutarate aminotransferase (EC 2.6.1.1, 2.6.1.23), encoded by COB47_1405.
- pyruvate + glyoxylate ⇌ D-4-hydroxy-2-oxoglutarate in the intracellular. D-4-Hydroxy-2-oxoglutarate glyoxylate-lyase (EC 4.1.1.3, 4.1.2.14, 4.1.3.16), encoded by COB47_1238 or COB47_2150.
- 4-hydroxy-L-glutamate(1-) + oxaloacetate ⇌ D-4-hydroxy-2-oxoglutarate + D-aspartate(1-) in the intracellular. D-Aspartate:2-oxoglutarate aminotransferase (EC 2.6.1.21), encoded by COB47_1405.
- ATP + L-glutamate ⇌ L-gamma-glutamyl phosphate(2-) + ADP in the intracellular. ATP:L-glutamate 5-phosphotransferase (EC 2.7.2.11), encoded by COB47_0938 or MetaCyc_GH1S_964_MONOMER.
- H(+) + L-gamma-glutamyl phosphate(2-) + NADPH ⇌ L-glutamic 5-semialdehyde zwitterion + NADP(+) + phosphate in the intracellular. L-glutamate-5-semialdehyde:NADP+ 5-oxidoreductase (phosphorylating) (EC 1.2.1.41), encoded by COB47_0939 or MetaCyc_GH1S_965_MONOMER.
- H(+) + H2O + (S)-1-pyrroline-5-carboxylate ⇌ L-glutamic 5-semialdehyde zwitterion in the intracellular. R03314, no gene assigned.
- H2O + NADP(+) + L-glutamate ⇌ H(+) + NH4(+) + 2-oxoglutarate + NADPH in the intracellular. L-Glutamate:NADP+ oxidoreductase (deaminating) (EC 1.4.1.13, 1.4.1.2, 1.4.1.3, 1.4.1.4), encoded by COB47_0600 or COB47_1405 or MetaCyc_GH1S_610_MONOMER or MetaCyc_GH1S_2179_MONOMER.
- H2O + L-glutamine zwitterion ⇌ NH4(+) + L-glutamate in the intracellular. L-Glutamine amidohydrolase (EC 1.4.1.13, 1.4.7.1, 3.5.1.2, 3.5.1.38, 4.3.3.6, 6.3.5.4, 6.3.5.5), encoded by COB47_0599 or MetaCyc_GH1S_610_MONOMER or MetaCyc_GH1S_1040_MONOMER or MetaCyc_GH1S_1041_MONOMER or MetaCyc_GH1S_1212_MONOMER or MetaCyc_GH1S_1849_MONOMER or MetaCyc_GH1S_1042_MONOMER or MetaCyc_GH1S_2179_MONOMER.
- H(+) + CoA + N-acetyl-L-glutamate(2-) ⇌ acetyl-CoA(4-) + L-glutamate in the intracellular. acetyl-CoA:L-glutamate N-acetyltransferase (EC 2.1.4.1, 2.3.1.1), encoded by MetaCyc_GH1S_1484_MONOMER.
- 3 H(+) + carbamoyl phosphate(2-) + 2 ADP + phosphate ⇌ CO(2) + NH4(+) + H2O + 2 ATP in the intracellular. Carbon-dioxide:ammonia ligase (ADP-forming,carbamate-phosphorylating) (EC 6.3.4.16), encoded by MetaCyc_GH1S_1040_MONOMER or MetaCyc_GH1S_1041_MONOMER or MetaCyc_GH1S_1212_MONOMER.
- H(+) + S-adenosyl-L-methionine ⇌ CO(2) + S-adenosylmethioninaminium in the intracellular. S-adenosyl-L-methionine carboxy-lyase [(5-deoxy-5-adenosyl)(3-aminopropyl)methylsulfonium-forming] (EC 4.1.1.50), encoded by COB47_1903 or MetaCyc_GH1S_1949_MONOMER.
- H(+) + spermidine(3+) + 5'-S-methyl-5'-thioadenosine ⇌ putrescine + S-adenosylmethioninaminium in the intracellular. S-adenosylmethioninamine:putrescine 3-aminopropyltransferase (EC 2.5.1.16), encoded by COB47_1243 or MetaCyc_GH1S_1280_MONOMER.
- H(+) + 5'-S-methyl-5'-thioadenosine + spermine(4+) ⇌ spermidine(3+) + S-adenosylmethioninaminium in the intracellular. S-adenosylmethioninamine:spermidine 3-aminopropyltransferase (EC 2.5.1.16, 2.5.1.22), encoded by COB47_1243.
- H2O + agmatinium(2+) ⇌ urea + putrescine in the intracellular. Agmatine amidinohydrolase (EC 3.5.3.11), encoded by COB47_1242 or MetaCyc_GH1S_1279_MONOMER.
- H(+) + L-argininium(1+) ⇌ CO(2) + agmatinium(2+) in the intracellular. L-arginine carboxy-lyase (agmatine-forming) (EC 4.1.1.19), encoded by MetaCyc_GH1S_1865_MONOMER.
- 2 H(+) + carbamoyl phosphate(2-) + ADP ⇌ CO(2) + NH4(+) + ATP in the intracellular. ATP:carbamate phosphotransferase (EC 2.7.2.2), no gene assigned.
- H(+) + 2 H2O + 2 L-citrulline zwitterion + 2 nitric oxide + NADP(+) ⇌ 2 H(+) + 2 N(omega)-hydroxyarginine + 2 dioxygen + NADPH in the intracellular. N-(omega)-Hydroxyarginine,NADPH:oxygen oxidoreductase (nitric-oxide-forming) (EC 1.14.13.165, 1.14.13.39), encoded by MetaCyc_GH1S_1156_MONOMER.
- H(+) + dioxygen + NADPH + L-argininium(1+) ⇌ H(+) + N(omega)-hydroxyarginine + H2O + NADP(+) in the intracellular. L-Arginine,NADPH:oxygen oxidoreductase (N-(omega)-hydroxyarginine-forming) (EC 1.14.13.165, 1.14.13.39), encoded by MetaCyc_GH1S_1156_MONOMER.
- 4 H2O + 2 L-citrulline zwitterion + 2 nitric oxide + 3 NADP(+) ⇌ H(+) + 4 dioxygen + 3 NADPH + 2 L-argininium(1+) in the intracellular. L-Arginine,NADPH:oxygen oxidoreductase (nitric-oxide-forming) (EC 1.14.13.165, 1.14.13.39), encoded by MetaCyc_GH1S_1156_MONOMER.
- L-argininium(1+) + fumarate(2-) ⇌ (N(omega)-L-arginino)succinate(1-) in the intracellular. 2-(Nomega-L-arginino)succinate arginine-lyase (fumarate-forming) (EC 4.3.2.1), encoded by COB47_1308 or MetaCyc_GH1S_1345_MONOMER.
- H(+) + diphosphate(3-) + AMP + (N(omega)-L-arginino)succinate(1-) ⇌ L-citrulline zwitterion + ATP + L-aspartate(1-) in the intracellular. L-Citrulline:L-aspartate ligase (AMP-forming) (EC 6.3.4.5), encoded by COB47_1307 or MetaCyc_GH1S_1344_MONOMER.
- H(+) + L-citrulline zwitterion + phosphate ⇌ L-ornithinium(1+) + carbamoyl phosphate(2-) in the intracellular. Carbamoyl-phosphate:L-ornithine carbamoyltransferase (EC 2.1.3.3), encoded by COB47_1012 or MetaCyc_GH1S_1039_MONOMER.
- H2O + N(2)-acetyl-L-ornithine zwitterion ⇌ L-ornithinium(1+) + acetate in the intracellular. N2-Acetyl-L-ornithine amidohydrolase (EC 3.5.1.14, 3.5.1.16), encoded by MetaCyc_GH1S_750_MONOMER.
- H(+) + AH2 + (S)-1-pyrroline-5-carboxylate ⇌ L-proline + an oxidized electron acceptor in the intracellular. L-proline:(acceptor) oxidoreductase (EC 1.5.99.8), encoded by COB47_1218.
- ATP + N-acetyl-L-glutamate(2-) ⇌ N-acetyl-L-gamma-glutamyl phosphate(3-) + ADP in the intracellular. ATP:N-acetyl-L-glutamate 5-phosphotransferase (EC 2.7.2.8), encoded by COB47_1447 or MetaCyc_GH1S_1484_MONOMER.

Genes: COB47_1307, MetaCyc_GH1S_1344_MONOMER, COB47_1308, MetaCyc_GH1S_1345_MONOMER, COB47_0599, MetaCyc_GH1S_609_MONOMER, COB47_1243, MetaCyc_GH1S_1280_MONOMER, COB47_1903, MetaCyc_GH1S_1949_MONOMER, COB47_1012, MetaCyc_GH1S_1039_MONOMER, COB47_1447, MetaCyc_GH1S_1484_MONOMER, COB47_1446, MetaCyc_GH1S_1483_MONOMER, COB47_1649, MetaCyc_GH1S_1688_MONOMER, COB47_1218, MetaCyc_GH1S_1255_MONOMER, COB47_1405, COB47_1238, COB47_2150, COB47_1242, MetaCyc_GH1S_1279_MONOMER, COB47_0938, MetaCyc_GH1S_964_MONOMER, COB47_0939, MetaCyc_GH1S_965_MONOMER, MetaCyc_GH1S_610_MONOMER, MetaCyc_GH1S_1040_MONOMER, MetaCyc_GH1S_1041_MONOMER, MetaCyc_GH1S_1212_MONOMER, MetaCyc_GH1S_1849_MONOMER, MetaCyc_GH1S_1042_MONOMER, MetaCyc_GH1S_2179_MONOMER, COB47_0600, MetaCyc_GH1S_1865_MONOMER, MetaCyc_GH1S_1156_MONOMER, MetaCyc_GH1S_750_MONOMER